Organism: Evansella cellulosilytica DSM 2522. Proteins placed by automatic annotation (unreviewed entries).

Sub-pathway: UDP-N-acetyl-alpha-D-glucosamine from N-acetyl-alpha-D-glucosamine 1-phosphate
Step 1 of 1: UDP-N-acetylglucosamine diphosphorylase (EC 2.7.7.23); glucosamine-1-phosphate N-acetyltransferase (EC 2.3.1.157). Genes: glmU (Bcell_0049, E6TRP7)
  N-acetyl-alpha-D-glucosamine 1-phosphate + UTP + H(+) = UDP-N-acetyl-alpha-D-glucosamine + diphosphate [RHEA:13509]
  alpha-D-glucosamine 1-phosphate + acetyl-CoA = N-acetyl-alpha-D-glucosamine 1-phosphate + CoA + H(+) [RHEA:13725]

Pathway: UDP-N-acetyl-alpha-D-glucosamine biosynthesis (nucleotide-sugar biosynthesis) in Evansella cellulosilytica DSM 2522.
